4 hydroxyphenylacetate catabolism in Rathayibacter tritici NCPPB 1953
Subsystem of EMBL GEMs Rathayibacter tritici NCPPB 1953, a genome-scale metabolic model of Rathayibacter tritici NCPPB 1953. It holds 7 reactions and 2 genes.
The model file names no subsystems; reactions are grouped by the subsystem or pathway that their identifiers have in BiGG, VMH, KEGG or MetaCyc, so a group may be only a fragment of its pathway.

1. 4 hydroxyphenylacetate 3 monooxygenase FADH2 (4HOXPACMOF), EC 1.14.14.9
   Flavin adenine dinucleotide reduced + O2 + 4-Hydroxyphenylacetate => Flavin adenine dinucleotide oxidized + H2O + 3-4-Dihydroxyphenylacetate  (cytosol)
   Genes: WP_084415908.1

2. 3 4 dihydroxyphenylacetate 2 3 dioxygenase (DHPDO), EC 1.13.11.15
   O2 + 3-4-Dihydroxyphenylacetate => H+ + 2-Hydroxy-5-carboxymethylmuconate-Semialdehyde  (cytosol)

3. 4 carboxy 2 hydroxymuconate 6 semialdehyde dehydrogenase (CMCMSAD), EC 1.2.1.60
   H2O + Nicotinamide adenine dinucleotide + 2-Hydroxy-5-carboxymethylmuconate-Semialdehyde => 2 H+ + Nicotinamide adenine dinucleotide - reduced + 5-Carboxymethyl-2-hydroxymuconate  (cytosol)

4. 5 carboxymethyl 2 hydroxymuconate delta isomerase (CMHMI), EC 5.3.3.10
   5-Carboxymethyl-2-hydroxymuconate => 5-Carboxy-2-oxohept-3-enedioate  (cytosol)

5. 5 carboxy 2 oxohept 3 enedioate decarboxylation (OPTCCL)
   H+ + 5-Carboxy-2-oxohept-3-enedioate => CO2 + 2-Hydroxyhepta-2-4-dienedioate  (cytosol)
   Genes: WP_068252216.1

6. 2hh24dd hydratase (2HH24DDH)
   H2O + 2-Hydroxyhepta-2-4-dienedioate => 4-Hydroxy-2-ketopimelate  (cytosol)

7. 4h2kpi Lyase (4H2KPILY), EC 4.1.2.52
   4-Hydroxy-2-ketopimelate => Pyruvate + Succinic semialdehyde  (cytosol)

Genes: WP_084415908.1, WP_068252216.1